UDP-alpha-D-xylose biosynthesis in Myotis davidii

Class: Nucleotide-sugar biosynthesis. Proteins placed by automatic annotation (unreviewed entries).

Sub-pathway: UDP-alpha-D-xylose from UDP-alpha-D-glucuronate
Step 1 of 1: UDP-glucuronate decarboxylase (EC 4.1.1.35). Genes: MDA_GLEAN10006963 (L5M585)
  UDP-alpha-D-glucuronate + H(+) = UDP-alpha-D-xylose + CO2 [RHEA:23916]
